Organism: Amanita muscaria Koide BX008. Proteins placed by automatic annotation (unreviewed entries).

Sub-pathway: D-ribose 5-phosphate from D-ribulose 5-phosphate (non-oxidative stage)
Step 1 of 1: ribose-5-phosphate isomerase (EC 5.3.1.6). Genes: M378DRAFT_186577 (A0A0C2WT99)
  aldehydo-D-ribose 5-phosphate = D-ribulose 5-phosphate [RHEA:14657]

Sub-pathway: D-glyceraldehyde 3-phosphate and beta-D-fructose 6-phosphate from D-ribose 5-phosphate and D-xylulose 5-phosphate (non-oxidative stage)
Step 2 of 3: transaldolase (EC 2.2.1.2). Genes: M378DRAFT_194344 (A0A0C2WJU6)
  D-sedoheptulose 7-phosphate + D-glyceraldehyde 3-phosphate = D-erythrose 4-phosphate + beta-D-fructose 6-phosphate [RHEA:17053]

Sub-pathway: D-ribulose 5-phosphate from D-glucose 6-phosphate (oxidative stage)
Step 1 of 3: glucose-6-phosphate dehydrogenase (NADP(+)) (EC 1.1.1.49); glucose-6-phosphate dehydrogenase [NAD(P)(+)] (EC 1.1.1.363). Genes: M378DRAFT_156103 (A0A0C2XKM8)
  D-glucose 6-phosphate + NADP(+) = 6-phospho-D-glucono-1,5-lactone + NADPH + H(+) [RHEA:15841]
Step 2 of 3: 6-phosphogluconolactonase (EC 3.1.1.31). Genes: M378DRAFT_183244 (A0A0C2T420)
  6-phospho-D-glucono-1,5-lactone + H2O = 6-phospho-D-gluconate + H(+) [RHEA:12556]
Step 3 of 3: phosphogluconate dehydrogenase (NADP(+)-dependent, decarboxylating) (EC 1.1.1.44). Genes: M378DRAFT_155567 (A0A0C2XM62)
  6-phospho-D-gluconate + NADP(+) = D-ribulose 5-phosphate + CO2 + NADPH [RHEA:10116]

Sub-pathway: D-xylulose 5-phosphate from D-ribulose 5-phosphate (non-oxidative stage)
Step 1 of 1: ribulose-phosphate 3-epimerase (EC 5.1.3.1). Genes: M378DRAFT_116345 (A0A0C2XMZ1)
  D-ribulose 5-phosphate = D-xylulose 5-phosphate [RHEA:13677]

Pathway: pentose phosphate pathway (carbohydrate degradation) in Amanita muscaria Koide BX008.
